1206722.4 (emmamglass/ProbioticsAndWomensHealth): Porphyrin and chlorophyll metabolism
Organism: Nocardia araoensis NBRC 100135
51 reactions and 70 genes.
The model file names no subsystems; reactions are grouped by the subsystem or pathway that their identifiers have in BiGG, VMH, KEGG or MetaCyc, so a group may be only a fragment of its pathway.
The model names genes by KEGG entries, such as snr:SNOUR_37845. These are probably homologs, not this organism's own genes.

reaction | equation | compartment | EC | gene rule | PMID
(S)-4-Amino-5-oxopentanoate 4,5-aminomutase | L-Glutamate1-semialdehyde ⇌ 5-Aminolevulinate | cytosol | 5.4.3.8 | snr:SNOUR_37845 or apre:CNX65_15855 or nad:NCTC11293_03699 or ckp:ckrop_1905 or kal:KALB_8419 or mvq:MYVA_0674 or nfa:NFA_14400 or noz:DMB37_17550 | -
5-Aminolevulinate hydro-lyase(adding 5-aminolevulinate and | 2 5-Aminolevulinate → Porphobilinogen + 2 H2O + H+ | cytosol | 4.2.1.24 | ntp:CRH09_36915 | -
(4-[2-carboxyethyl]-3-[carboxymethyl]pyrrol-2-yl)methyltransferase (hydrolysing) | H2O + 4 Porphobilinogen → Hydroxymethylbilane + 4 NH3 | cytosol | 2.5.1.61, 4.3.1.8 | nah:F5544_41320 | -
Hydroxymethylbilane hydro-lyase(cyclizing) | Hydroxymethylbilane ⇌ H2O + UroporphyrinogenIII | cytosol | 4.2.1.75 | ial:IALB_0540 or ncy:NOCYR_4286 or nbr:O3I_038835 | -
Uroporphyrinogen Methyltransferase | UroporphyrinogenIII + 2 S-Adenosyl-L-methionine ⇌ 2 S-Adenosyl-homocysteine + H+ + Precorrin 2 | cytosol | 2.1.1.107 | nah:F5544_32505 or nbr:O3I_038835 or acta:C1701_19620 or xce:Xcel_1626 | -
S-Adenosyl-L-Methionine:1-Precorrin-6Y C5,15-Methyltransferase (C-12-Decarboxylating) | Precorrin 6B + 2 S-Adenosyl-L-methionine ⇌ Precorrin 8 + CO2 + 2 S-Adenosyl-homocysteine + 2 H+ | cytosol | 2.1.1.132 | nbr:O3I_026700 | -
S-adenosyl-L-methionine:precorrin-4 C11 methyltransferase | Precorrin 4 + S-Adenosyl-L-methionine ⇌ Precorrin 5 + S-Adenosyl-homocysteine + H+ | cytosol | 2.1.1.133 | nad:NCTC11293_06410 | -
Precorrin-4 C11-Methyltransferase | Cobalt-precorrin 4 + S-Adenosyl-L-methionine ⇌ Cobalt-precorrin 5 + S-Adenosyl-homocysteine | cytosol | 2.1.1.133 | nad:NCTC11293_06410 | -
Precorrin 5 <=> Precorrin 6X | H2O + S-Adenosyl-L-methionine + Precorrin 5 ⇌ Precorrin 6A + S-Adenosyl-homocysteine + Acetate + 2 H+ | cytosol | 2.1.1.152 | noz:DMB37_16580 or mbry:B1812_16085 | -
S-Adenosyl-L-Methionine:Cobalt-Precorrin-5B (C1)-Methyltransferase | Cobalt-precorrin 5B + S-Adenosyl-L-methionine ⇌ S-Adenosyl-homocysteine + H+ + Cobalt-precorrin 6 | cytosol | 2.1.1.195 | pth:PTH_0951 or fpra:CG447_11805 or fpr:FP2_02770 | -
S-Adenosyl-L-methionine:precorrin-3B C17-methyltransferase | Precorrin 3B + S-Adenosyl-L-methionine ⇌ Precorrin 4 + S-Adenosyl-homocysteine + 2 H+ | cytosol | 2.1.1.131 | noz:DMB37_05580 | -
precorrin-3B C17-methyltransferase | Cobalt-precorrin 3 + S-Adenosyl-L-methionine ⇌ Cobalt-precorrin 4 + S-Adenosyl-homocysteine + H+ | cytosol | 2.1.1.131 | noz:DMB37_05580 | -
S-Adenosyl-L-methionine:precorrin-4 C20-methyltransferase | S-Adenosyl-L-methionine + Precorrin 2 ⇌ Precorrin 3A + S-Adenosyl-homocysteine + H+ | cytosol | 2.1.1.130 | noz:DMB37_05580 | -
S-adenosyl-L-methionine:cobalt-factor-II C20-methyltransferase | S-Adenosyl-L-methionine + Cobalt-precorrin 2 ⇌ Cobalt-factor III + S-Adenosyl-homocysteine + H+ | cytosol | 2.1.1.151 | noz:DMB37_05580 | -
precorrin-3A,NADH:oxygen oxidoreductase (20-hydroxylating) | Precorrin 3A + NADH + O2 + 2 H+ ⇌ Precorrin 3B + H2O + NAD | cytosol | 1.14.13.83 | noz:DMB37_05560 | -
precorrin-6A reductase | Cobalt-precorrin 6 + NADPH + 2 H+ ⇌ Cobalt-precorrin 6B + NADP | cytosol | 1.3.1.54 | noz:DMB37_05595 | -
precorrin-6Y:NADP+ oxidoreductase | NADP + Precorrin 6B ⇌ Precorrin 6A + NADPH + H+ | cytosol | 1.3.1.54 | noz:DMB37_05595 | -
Cobalt-Precorrin5A Hydrolase | H2O + Cobalt-precorrin 5 ⇌ H+ + Acetaldehyde + Cobalt-precorrin 5B | cytosol | 3.7.1.12 | noz:DMB37_09420 | -
Precorrin 8X 11,12-methylmutase | 3 H+ + Precorrin 8 ⇌ Hydrogenobyrinate | cytosol | 5.4.1.2, 5.4.99.61 | noz:DMB37_05575 or calh:IJ00_25370 | -
rxn06887 | Hydrogenobyrinate + 2 H2O + 2 ATP + 2 L-Glutamine ⇌ 2 ADP + 2 Phosphate + 2 L-Glutamate + 2 H+ + Hydrogenobyrinate diamide | cytosol | 6.3.5.9 | noz:DMB37_09425 | -
adenosylcobyric acid synthase (glutamine-hydrolysing) | Adenosyl cobyrinate diamide + 4 H2O + 4 ATP + 4 L-Glutamine ⇌ Adenosylcobyric acid + 4 ADP + 4 Phosphate + 4 L-Glutamate + 4 H+ | cytosol | 6.3.5.10 | smav:CFF01_03425 or noz:DMB37_09470 | -
Cobyrinate:L-Glutamine Amido-Ligase (Adp-Forming) | Cobyrinate + 2 H2O + 2 ATP + 2 L-Glutamine ⇌ 2 ADP + 2 Phosphate + 2 L-Glutamate + 2 H+ + Cob(II)yrinate diamide | cytosol | 6.3.5.11 | noz:DMB37_09425 | -
Hydrogenobyrinic-Acid-A,C-Diamide:Cobalt Cobalt-Ligase (Adp-Forming) | Co2+ + Hydrogenobyrinate diamide + H2O + ATP ⇌ Cob(II)yrinate diamide + ADP + Phosphate + 5 H+ | cytosol | 6.6.1.2 | noz:DMB37_05545 | -
adenosylcobinamide amidohydrolase | 1-Aminopropan-2-ol + Adenosylcobyric acid ⇌ Adenosyl cobinamide + H2O | cytosol | 3.5.1.90 | sesp:BN6_28070 | -
ATP:cobinamide Cobeta-adenosyltransferase | Cobinamide + ATP ⇌ Triphosphate + Adenosyl cobinamide | cytosol | 2.5.1.17 | noz:DMB37_27200 or nbr:O3I_030685 | -
ATP:cob(I)yrinic acid-a,c-diamide Cobeta-adenosyltransferase | Cob(I)yrinate diamide + ATP ⇌ Adenosyl cobyrinate diamide + Triphosphate | cytosol | 2.5.1.17 | noz:DMB37_27200 or nbr:O3I_030685 | -
Atp:Cob(I)Alamin Co-Beta-Adenosyltransferase | Cbl + ATP ⇌ Calomide + Triphosphate | cytosol | 2.5.1.17 | noz:DMB37_27200 or nbr:O3I_030685 | -
Cobs | alpha-Ribazole + Adenosylcobinamide-GDP ⇌ H+ + GMP + Calomide | cytosol | 2.7.8.26 | nbr:O3I_011350 | -
rxn04413 | GTP + Adenosyl cobinamide ⇌ Adenosyl cobinamide phosphate + GDP + H+ | cytosol | 2.7.1.156 | noz:DMB37_31935 | -
Adenosyl cobinamide phosphate guanyltransferase | GTP + Adenosyl cobinamide phosphate ⇌ Adenosylcobinamide-GDP + PPi | cytosol | 2.7.7.62 | noz:DMB37_31935 | -
Adenosyl cobinamide kinase | Adenosyl cobinamide + ATP ⇌ Adenosyl cobinamide phosphate + ADP + H+ | cytosol | 2.7.1.156 | noz:DMB37_31935 | -
Adenosylcobinamide-Phosphate Synthase | (R)-1-Aminopropan-2-yl phosphate + ATP + Adenosylcobyric acid ⇌ ADP + Phosphate + H+ + Adenosyl cobinamide phosphate | cytosol | 6.3.1.10 | nfa:NFA_16270 | -
adenosylcobyric acid:(R)-1-aminopropan-2-ol ligase (ADP-forming) | ATP + 1-Aminopropan-2-ol + Adenosylcobyric acid ⇌ ADP + Phosphate + H+ + Adenosyl cobinamide | cytosol | 6.3.1.10 | nfa:NFA_16270 | -
S-Adenosyl-L-methionine:uroporphyrin-III C-methyltransferase | Precorrin 2 + NAD ⇌ NADH + 2 H+ + Sirohydrochlorin | cytosol | 1.3.1.76 | nah:F5544_32505 or acta:C1701_19620 or xce:Xcel_1626 | -
Anaerobic Cobalt Chelatase | Sirohydrochlorin + Co2+ ⇌ Cobalt-precorrin 2 + 2 H+ | cytosol | 4.99.1.3 | lgo:JCM16774_2166 or kal:KALB_1452 or afo:Afer_0799 or sge:DWG14_06548 | -
Sirohydrochlorin Ferrochelatase | Sirohydrochlorin + Fe2+ ⇌ Siroheme + 2 H+ | cytosol | 4.99.1.4 | nah:F5544_32505 or acta:C1701_19620 or xce:Xcel_1626 | -
Uroporphyrinogen Iii Decarboxylase | 4 H+ + UroporphyrinogenIII → CoproporphyrinogenIII + 4 CO2 | cytosol | 4.1.1.37 | nbr:O3I_029335 | -
Coproporphyrinogen-Iii:S-Adenosyl-L-Methionine Oxidoreductase(Decarboxylating) | 2 S-Adenosyl-L-methionine + CoproporphyrinogenIII ⇌ 2 CO2 + 2 L-Methionine + ProtoporphyrinogenIX + 2 5'-Deoxyadenosine | cytosol | 1.3.98.3, 1.3.99.22 | tro:trd_1436 | -
Protoporphyrinogen Oxidase (Ppox) | 2 ProtoporphyrinogenIX + 3 O2 ⇌ 6 H2O + 2 Protoporphyrin | cytosol | 1.3.3.4 | noz:DMB37_08195 or lxx:Lxx01060 | -
Magnesium-protoporphyrin IX chelatase | Mg + Protoporphyrin + H2O + ATP ⇌ Mg-protoporphyrin IX + ADP + Phosphate + 3 H+ | cytosol | 6.6.1.1 | cyb:CYB_0714 or mka:MK0192 or paut:Pdca_14000 or nbr:O3I_030690 or nfa:NFA_44120 or mtuh:I917_06755 | -
FCLT | Protoporphyrin + Fe2+ ⇌ Heme + 2 H+ | cytosol | 4.99.1.1 | nbr:O3I_027540 or acij:JS278_00702 | -
Ferroxidase, Iron Ii:Oxygen Oxidoreductase | 4 Fe2+ + O2 + 4 H+ ⇌ 4 fe3 + 2 H2O | cytosol | 1.16.3.1 | noz:DMB37_21465 or nno:NONO_c43050 or dgi:Desgi_3717 or nbr:O3I_000425 | -
Bilirubin:oxygen oxidoreductase | 2 Bilirubin + O2 → 2 Biliverdin + 2 H2O | cytosol | 1.3.3.5 | pue:FV140_01735 | -
RXN-5285 | Divinylprotochlorophyllide + NADPH + H+ ⇌ Divinyl chlorophyllide a + NADP | cytosol | 1.3.1.33 | syx:SynWH7803_2446 or synr:KR49_08330 or cgc:Cyagr_2400 or cyp:PCC8801_3722 | -
4VCR | NADP + Chlorophyllide ⇌ NADPH + H+ + Divinyl chlorophyllide a | cytosol | 1.3.1.75 | cte:CT1063 | -
Chlorophyllide-a:NADP+ 7,8-oxidoreductase | Chlorophyllide + NADP ⇌ Protochlorophyllide + NADPH + H+ | cytosol | 1.3.1.33 | syx:SynWH7803_2446 or synr:KR49_08330 or cgc:Cyagr_2400 or cyp:PCC8801_3722 | -
chlorophyllide-a:NADP+ oxidoreductase | NADPH + H+ + Divinylprotochlorophyllide ⇌ NADP + Protochlorophyllide | cytosol | 1.3.1.75 | cte:CT1063 | -
CobT | Dimethylbenzimidazole + Nicotinate ribonucleotide ⇌ alpha-Ribazole 5'-phosphate + H+ + Niacin | cytosol | 2.4.2.21 | nbr:O3I_011355 or bpl:BURPS1106A_1037 or bpsa:BBU_1201 | -
alpha-ribazole 5-phosphate phosphatase | H2O + alpha-Ribazole 5'-phosphate → alpha-Ribazole + Phosphate | cytosol | 3.1.3.73 | nfa:NFA_16400 or abai:IMCC26256_111430 | -
precorrin-8X methylmutase | Cobalt-precorrin 8 ⇌ H+ + Cobyrinate | cytosol | 5.4.1.2, 5.4.99.60 | noz:DMB37_05575 or calh:IJ00_25370 | -
RXN-10642 | UroporphyrinogenI + 4 H+ → CoproporphyrinogenI + 4 CO2 | cytosol | 4.1.1.37 | nbr:O3I_029335 | -